Organism: Mycolicibacterium hodleri. Proteins placed by automatic annotation (unreviewed entries).

Sub-pathway: phosphatidylethanolamine from CDP-diacylglycerol
Step 2 of 2: phosphatidylserine decarboxylase (EC 4.1.1.65). Genes: psd (EAH80_24090, A0A502E3M7), psd (D8S82_04205, A0A544W6E3)
  a 1,2-diacyl-sn-glycero-3-phospho-L-serine + H(+) = a 1,2-diacyl-sn-glycero-3-phosphoethanolamine + CO2 [RHEA:20828]

Pathway: phosphatidylethanolamine biosynthesis (phospholipid metabolism) in Mycolicibacterium hodleri.
